# Quorum sensing - Actinosynnema pretiosum
KEGG pathway apre02024
Organism: Actinosynnema pretiosum (Prokaryotes > Bacteria > Actinomycetota > Actinosynnema)
Derived from the reference map by orthology, which does not show that the pathway is active here.
Class: Cellular Processes > Cellular community - prokaryotes

Genes:
CNX65_27965: anthranilate synthase component I [K01657; EC 4.1.3.27]
CNX65_06915: 3-deoxy-7-phosphoheptulonate synthase class II [K01626; EC 2.5.1.54]
CNX65_15945: phospho-2-dehydro-3-deoxyheptonate aldolase [K01626; EC 2.5.1.54]
CNX65_13775: 3-deoxy-7-phosphoheptulonate synthase [K01626; EC 2.5.1.54]
CNX65_15955: isochorismatase [K20261; EC 3.3.2.15]
CNX65_15960: phenazine-specific anthranilate synthase component I [K13063; EC 2.6.1.86]
pdxH (CNX65_16905): pyridoxamine 5'-phosphate oxidase [K20262; EC 1.10.3.16]
CNX65_12035: hypothetical protein [K07667]
CNX65_29270: DNA-binding response regulator [K07667]
CNX65_14405: hypothetical protein [K02055]
CNX65_10505: ABC transporter substrate-binding protein [K02055]
CNX65_14390: hypothetical protein [K02053]
CNX65_10515: ABC transporter permease [K02053]
CNX65_14395: ABC transporter permease [K02054]
CNX65_10510: ABC transporter permease [K02054]
CNX65_10520: spermidine/putrescine ABC transporter ATP-binding protein [K02052]
CNX65_27585: branched chain amino acid ABC transporter substrate-binding protein [K01999]
CNX65_27580: branched-chain amino acid ABC transporter permease [K01997]
CNX65_27575: branched-chain amino acid ABC transporter permease [K01998]
CNX65_27570: ABC transporter ATP-binding protein [K01995]
CNX65_27565: ABC transporter ATP-binding protein [K01996]
CNX65_19805: pectate lyase [K01728; EC 4.2.2.2]
CNX65_09230: pectate lyase [K01728; EC 4.2.2.2]
CNX65_02900: hypothetical protein [K20276]
CNX65_12305: hypothetical protein [K20276]
CNX65_06855: long-chain fatty acid--CoA ligase [K01897; EC 6.2.1.3]
CNX65_33195: acyl-CoA synthetase [K01897; EC 6.2.1.3]
CNX65_22255: long-chain fatty acid--CoA ligase [K01897; EC 6.2.1.3]
CNX65_23205: hypothetical protein [K01897; EC 6.2.1.3]
CNX65_18625: cyclic nucleotide-binding protein [K10914]
CNX65_01195: Crp/Fnr family transcriptional regulator [K10914]
CNX65_19800: Crp/Fnr family transcriptional regulator [K10914]
CNX65_33835: Crp/Fnr family transcriptional regulator [K10914]
CNX65_27450: Crp/Fnr family transcriptional regulator [K10914]
CNX65_28345: Crp/Fnr family transcriptional regulator [K10914]
CNX65_28705: Crp/Fnr family transcriptional regulator [K10914]
CNX65_28710: Crp/Fnr family transcriptional regulator [K10914]
CNX65_20775: beta-mannosidase [K01218; EC 3.2.1.78]
CNX65_09135: beta-mannosidase [K01218; EC 3.2.1.78]
CNX65_23095: hypothetical protein [K20331; EC 2.1.1.349]
CNX65_19930: GTP cyclohydrolase [K01497; EC 3.5.4.25]
ribD (CNX65_19940): riboflavin biosynthesis protein RibD [K11752; EC 3.5.4.26, 1.1.1.193]
CNX65_31885: hypothetical protein [K09936]
CNX65_03375: peptide ABC transporter substrate-binding protein [K15580]
CNX65_03380: ABC transporter permease [K15581]
CNX65_03385: peptide ABC transporter permease [K15582]
CNX65_03390: methionine ABC transporter ATP-binding protein [K15583]
CNX65_03395: peptide ABC transporter ATP-binding protein [K10823]
CNX65_15580: nickel ABC transporter substrate-binding protein [K02035]
CNX65_00965: ABC transporter substrate-binding protein [K02035]
CNX65_08380: peptide ABC transporter substrate-binding protein [K02035]
CNX65_23495: peptide ABC transporter substrate-binding protein [K02035]
CNX65_12465: ABC transporter substrate-binding protein [K02035]
CNX65_17605: peptide ABC transporter substrate-binding protein [K02035]
CNX65_28065: ABC transporter substrate-binding protein [K02035]
CNX65_30470: peptide ABC transporter substrate-binding protein [K02035]
CNX65_13510: ABC transporter substrate-binding protein [K02035]
CNX65_21640: peptide ABC transporter substrate-binding protein [K02035]
CNX65_19895: peptide ABC transporter substrate-binding protein [K02035]
CNX65_24290: ABC transporter substrate-binding protein [K02035]
CNX65_15585: ABC transporter permease [K02033]
CNX65_00970: peptide ABC transporter permease [K02033]
CNX65_08390: peptide ABC transporter permease [K02033]
CNX65_23485: ABC transporter permease [K02033]
CNX65_12470: peptide ABC transporter permease [K02033]
CNX65_17600: ABC transporter permease [K02033]
CNX65_30465: peptide ABC transporter permease [K02033]
CNX65_21645: ABC transporter permease [K02033]
CNX65_24295: ABC transporter permease [K02033]
CNX65_30460: peptide ABC transporter ATP-binding protein [K02031]
CNX65_15590: peptide ABC transporter permease [K02034]
CNX65_00975: ABC transporter permease [K02034]
CNX65_23490: peptide ABC transporter permease [K02034]
CNX65_12475: peptide ABC transporter permease [K02034]
CNX65_17595: ABC transporter permease [K02034]
CNX65_21650: peptide ABC transporter permease [K02034]
CNX65_15595: ABC transporter [K02031]
CNX65_00980: dipeptide/oligopeptide/nickel ABC transporter ATP-binding protein [K02031]
CNX65_08400: dipeptide/oligopeptide/nickel ABC transporter ATP-binding protein [K02031]
CNX65_12460: glutathione ABC transporter ATP-binding protein [K02031]
CNX65_17590: peptide ABC transporter ATP-binding protein [K02031]
CNX65_21655: ABC transporter ATP-binding protein [K02031]
CNX65_23480: ABC transporter ATP-binding protein [K02031]
CNX65_08385: dipeptide/oligopeptide/nickel ABC transporter ATP-binding protein [K02032]
CNX65_00985: dipeptide/oligopeptide/nickel ABC transporter ATP-binding protein [K02032]
CNX65_03785: peptide ABC transporter ATP-binding protein [K02032]
CNX65_05450: hypothetical protein [K03217]
CNX65_35070: membrane protein insertase YidC [K03217]
CNX65_22495: hypothetical protein [K01318; EC 3.4.21.19]
CNX65_05395: protein translocase subunit SecD [K12257]
CNX65_32595: preprotein translocase subunit SecE [K03073]
CNX65_25855: preprotein translocase subunit SecG [K03075]
CNX65_32355: preprotein translocase subunit SecY [K03076]
yajC (CNX65_08460): preprotein translocase subunit YajC [K03210]
CNX65_07920: accessory Sec system translocase SecA2 [K03070; EC 7.4.2.8]
CNX65_31065: preprotein translocase subunit SecA [K03070; EC 7.4.2.8]
CNX65_29190: signal recognition particle-docking protein FtsY [K03110]
CNX65_29115: signal recognition particle protein [K03106; EC 3.6.5.4]
